Organism: Flavobacterium psychrophilum JIP02/86. Proteins placed by automatic annotation (unreviewed entries).

Sub-pathway: glycine from L-threonine
Step 2 of 2: glycine C-acetyltransferase (EC 2.3.1.29). Genes: kbl (FP0157, A6GW00)
  glycine + acetyl-CoA = (2S)-2-amino-3-oxobutanoate + CoA [RHEA:20736]

Pathway: L-threonine degradation via oxydo-reductase pathway (amino-acid degradation) in Flavobacterium psychrophilum JIP02/86.
